Target: PTGER1
Organism: Homo sapiens
Evidence: text mining, prediction, high-throughput screens or automatic expansion of pathway diagrams; not curated as such by hand
Identifier: P34995
Protein name: Prostaglandin E2 receptor EP1 subtype

Text-mined or predicted regulation:
- HIF1A (Hypoxia-inducible factor 1-alpha) induces transcription of PTGER1 [ExTRI; PMID 19277991]
- Transcription factors without a cited paper, each regulates transcription of PTGER1: CTCF [ENCODE-proximal, PAZAR, DoRothEA confidence D]; EGR1, ZNF263 [PAZAR, DoRothEA confidence D]